L-cysteine biosynthesis in Bos grunniens

Class: Amino-acid biosynthesis. Proteins placed by automatic annotation (unreviewed entries).

Sub-pathway: L-cysteine from L-homocysteine and L-serine
Step 1 of 2: cystathionine beta-synthase (EC 4.2.1.22). Genes: CBS (A0A8B9Y609)
  L-homocysteine + L-serine = L,L-cystathionine + H2O [RHEA:10112]
Step 2 of 2: cystathionine gamma-lyase (EC 4.4.1.1); homocysteine desulfhydrase (EC 4.4.1.2). Genes: CTH (A0A8B9WPX9)
  L,L-cystathionine + H2O = 2-oxobutanoate + L-cysteine + NH4(+) [RHEA:14005]
  L-homocysteine + H2O = 2-oxobutanoate + hydrogen sulfide + NH4(+) + H(+) [RHEA:14501]
  L-cysteine + H2O = hydrogen sulfide + pyruvate + NH4(+) + H(+) [RHEA:24931]
  L-homoserine = 2-oxobutanoate + NH4(+) [RHEA:24923]
  L-selenocystathionine + H2O = L-selenocysteine + 2-oxobutanoate + NH4(+) [RHEA:31151]
Step 2 of 2: cystathionine gamma-lyase (EC 4.4.1.1); homocysteine desulfhydrase (EC 4.4.1.2). Genes: CTH (A0A8B9WJR4)
  L,L-cystathionine + H2O = 2-oxobutanoate + L-cysteine + NH4(+) [RHEA:14005]
  L-homoserine = 2-oxobutanoate + NH4(+) [RHEA:24923]
  L-homocysteine + H2O = 2-oxobutanoate + hydrogen sulfide + NH4(+) + H(+) [RHEA:14501]
  L-cysteine + H2O = hydrogen sulfide + pyruvate + NH4(+) + H(+) [RHEA:24931]
  L-selenocystathionine + H2O = L-selenocysteine + 2-oxobutanoate + NH4(+) [RHEA:31151]
